L-methionine biosynthesis via salvage pathway in Pangasianodon hypophthalmus

Class: Amino-acid biosynthesis. Proteins placed by automatic annotation (unreviewed entries).

Sub-pathway: L-methionine from S-methyl-5-thio-alpha-D-ribose 1-phosphate
Step 1 of 6: S-methyl-5-thioribose-1-phosphate isomerase (EC 5.3.1.23). Genes: MRI1 (PHYPO_G00155450, A0A5N5JXC4)
  5-(methylsulfanyl)-alpha-D-ribose 1-phosphate = 5-(methylsulfanyl)-D-ribulose 1-phosphate [RHEA:19989]
Step 2 of 6: methylthioribulose 1-phosphate dehydratase (EC 4.2.1.109). Genes: APIP (PHYPO_G00146310, A0A5N5K3H6)
  5-(methylsulfanyl)-D-ribulose 1-phosphate = 5-methylsulfanyl-2,3-dioxopentyl phosphate + H2O [RHEA:15549]
Step 3 of 6: acireductone synthase (EC 3.1.3.77). Genes: ENOPH1 (PHYPO_G00081940, A0A5N5LLR6)
  5-methylsulfanyl-2,3-dioxopentyl phosphate + H2O = 1,2-dihydroxy-5-(methylsulfanyl)pent-1-en-3-one + phosphate [RHEA:21700]
Step 5 of 6: acireductone dioxygenase (Ni(2+)-requiring) (EC 1.13.11.53); acireductone dioxygenase (Fe(2+)-requiring) (EC 1.13.11.54). Genes: ADI1 (PHYPO_G00013810, A0A5N5N3I1)
  1,2-dihydroxy-5-(methylsulfanyl)pent-1-en-3-one + O2 = 3-(methylsulfanyl)propanoate + CO + formate + 2 H(+) [RHEA:14161]
  1,2-dihydroxy-5-(methylsulfanyl)pent-1-en-3-one + O2 = 4-methylsulfanyl-2-oxobutanoate + formate + 2 H(+) [RHEA:24504]
